A KEGG organism pathway
Organism: Flavobacterium sediminilitoris (Prokaryotes > Bacteria > Bacteroidota > Flavobacterium)
Projected from a reference pathway through KEGG orthologs, so not all of it need apply to this organism.

[Reaction sequence 1 (genes listed for only part of it)]
(1) L-Glutamate => N-Acetyl-L-glutamate. Reaction R00259. No gene is listed for this step.
(2) N-Acetyl-L-glutamate => N-Acetyl-L-glutamate 5-phosphate. ATP + N-Acetyl-L-glutamate <=> ADP + N-Acetyl-L-glutamate 5-phosphate (R02649, EC 2.7.2.8). Catalysed by acetylglutamate kinase: argB (LXD69_16670).
(3) N-Acetyl-L-glutamate 5-phosphate => N-Acetyl-L-glutamate 5-semialdehyde. N-Acetyl-L-glutamate 5-semialdehyde + Orthophosphate + NADP+ <=> N-Acetyl-L-glutamate 5-phosphate + NADPH + H+ (R03443, EC 1.2.1.38). Catalysed by N-acetyl-gamma-glutamyl-phosphate reductase: argC (LXD69_16655).
(4) N-Acetyl-L-glutamate 5-semialdehyde => N-Acetylornithine. N-Acetylornithine + 2-Oxoglutarate <=> N-Acetyl-L-glutamate 5-semialdehyde + L-Glutamate (R02283, EC 2.6.1.11). Catalysed by acetylornithine/N-succinyldiaminopimelate aminotransferase: LXD69_12295, LXD69_16660.
(5) N-Acetylornithine + Carbamoyl phosphate => N-Acetyl-L-citrulline. Reaction R07245. No gene is listed for this step.
(6) N-Acetyl-L-citrulline => L-Citrulline. N-Acetyl-L-citrulline + H2O <=> Acetate + L-Citrulline (R09107, EC 3.5.1.16). Catalysed by acetylornithine deacetylase: LXD69_16675.
(7) L-Citrulline + L-Aspartate => N-(L-Arginino)succinate. ATP + L-Citrulline + L-Aspartate <=> AMP + Diphosphate + N-(L-Arginino)succinate (R01954, EC 6.3.4.5). Catalysed by argininosuccinate synthase: LXD69_16650.
(8) N-(L-Arginino)succinate => L-Arginine + Fumarate. N-(L-Arginino)succinate <=> Fumarate + L-Arginine (R01086, EC 4.3.2.1). Catalysed by argininosuccinate lyase: argH (LXD69_16680).

[Reaction sequence 2 (genes listed for only part of it)]
(1) Ammonia => L-Glutamine. ATP + L-Glutamate + Ammonia <=> ADP + Orthophosphate + L-Glutamine (R00253, EC 6.3.1.2). Catalysed by glutamine synthetase: LXD69_12105.
(2) L-Glutamine => Carbamoyl phosphate. 2 ATP + L-Glutamine + HCO3- + H2O <=> 2 ADP + Orthophosphate + L-Glutamate + Carbamoyl phosphate (R00575, EC 6.3.5.5). Catalysed by carbamoyl-phosphate synthase large subunit: carB (LXD69_10360); carbamoyl-phosphate synthase small subunit: carA (LXD69_00845).
(3) Carbamoyl phosphate => L-Citrulline. Reaction R01398. No gene is listed for this step.
(4) L-Citrulline => N-(L-Arginino)succinate. Reaction R01954 (LXD69_16650), as in step 7 of reaction sequence 1.
(5) N-(L-Arginino)succinate => L-Arginine. Reaction R01086 (argH), as in step 8 of reaction sequence 1.
(6) L-Arginine => CO2 + Ammonia. Reaction R13308. No gene is listed for this step.

[Further reactions]
N-Acetylornithine => L-Ornithine. N-Acetylornithine + H2O <=> Acetate + L-Ornithine (R00669, EC 3.5.1.16). Catalysed by acetylornithine deacetylase: LXD69_16675.
L-Glutamate <=> Ammonia. L-Glutamate + NAD+ + H2O <=> 2-Oxoglutarate + Ammonia + NADH + H+ (R00243, EC 1.4.1.3). Catalysed by glutamate dehydrogenase (NAD(P)+): LXD69_07715.
L-Glutamate <=> Ammonia. L-Glutamate + NADP+ + H2O <=> 2-Oxoglutarate + Ammonia + NADPH + H+ (R00248, EC 1.4.1.3, 1.4.1.4). Catalysed by glutamate dehydrogenase (NAD(P)+): LXD69_07715; glutamate dehydrogenase (NADP+): gdhA (LXD69_04405).
L-Glutamine => Ammonia. L-Glutamine + H2O <=> L-Glutamate + Ammonia (R00256, EC 3.5.1.2, 6.3.5.5). Catalysed by glutaminase: LXD69_12370; carbamoyl-phosphate synthase large subunit: carB; carbamoyl-phosphate synthase small subunit: carA.
2-Oxoglutarate => L-Glutamate. L-Aspartate + 2-Oxoglutarate <=> Oxaloacetate + L-Glutamate (R00355, EC 2.6.1.1). Catalysed by aspartate aminotransferase: LXD69_02530, LXD69_16790.

The pathway described above: Arginine biosynthesis - Flavobacterium sediminilitoris
KEGG pathway fsd00220
Class: Metabolism > Amino acid metabolism
